A KEGG organism pathway
Organism: Basfia succiniciproducens (Prokaryotes > Bacteria > other Gammaproteobacteria > Basfia)
The steps and any description are KEGG's general ones. This genome's genes are matched to them by orthology.

Reactions:
- L-Leucine <=> 4-Methyl-2-oxopentanoate. L-Leucine + 2-Oxoglutarate <=> 4-Methyl-2-oxopentanoate + L-Glutamate (R01090, EC 2.6.1.42). Catalysed by branched-chain amino acid aminotransferase: A4G13_02250.
- Enzyme N6-(dihydrolipoyl)lysine => Enzyme N6-(lipoyl)lysine. Enzyme N6-(dihydrolipoyl)lysine + NAD+ <=> Enzyme N6-(lipoyl)lysine + NADH + H+ (R07618, EC 1.8.1.4). Catalysed by dihydrolipoyl dehydrogenase: A4G13_04285.
- (S)-Methylmalonate semialdehyde => Methylmalonate. (S)-Methylmalonate semialdehyde + NAD+ + H2O <=> Methylmalonate + NADH + H+ (R03869, EC 1.2.1.3). Catalysed by aldehyde dehydrogenase (NAD+): A4G13_05210, A4G13_07585.
- L-Valine <=> 3-Methyl-2-oxobutanoic acid. L-Valine + 2-Oxoglutarate <=> 3-Methyl-2-oxobutanoic acid + L-Glutamate (R01214, EC 2.6.1.42). Catalysed by branched-chain amino acid aminotransferase: A4G13_02250.
- L-Isoleucine <=> (S)-3-Methyl-2-oxopentanoic acid. L-Isoleucine + 2-Oxoglutarate <=> (S)-3-Methyl-2-oxopentanoic acid + L-Glutamate (R02199, EC 2.6.1.42). Catalysed by branched-chain amino acid aminotransferase: A4G13_02250.

Name of this pathway: Valine, leucine and isoleucine degradation - Basfia succiniciproducens
KEGG pathway bsun00280
Class: Metabolism > Amino acid metabolism
